KBase model GCF_000007345.1: Lipopolysaccharide biosynthesis
Organism: Methanosarcina acetivorans C2A
18 reactions.
The model file names no subsystems; reactions are grouped by the subsystem or pathway that their identifiers have in BiGG, VMH, KEGG or MetaCyc, so a group may be only a fragment of its pathway.

- UDP-N-acetylglucosamine + H+ + HMA -> UDP-3-O-(beta-hydroxymyristoyl)-N-acetylglucosamine + ACP in the cytosol. (R)-3-Hydroxytetradecanoly-[acyl-carrier-protein]:UDP-N-acetyl-glucosamine 3-O-(3-hydroxytetradecanoyl)transferase (EC 2.3.1.129), no gene assigned.
- H2O + UDP-3-O-(beta-hydroxymyristoyl)-N-acetylglucosamine -> Acetate + UDP-3-O-(beta-hydroxymyristoyl)-D-glucosamine in the cytosol. UDP-3-O-[(3R)-3-hydroxymyristoyl]-N-acetylglucosamine amidohydrolase (EC 3.5.1.108), no gene assigned.
- UDP-3-O-(beta-hydroxymyristoyl)-D-glucosamine + HMA -> UDP-2,3-bis(3-hydroxytetradecanoyl)glucosamine + ACP in the cytosol. (3R)-3-hydroxymyristoyl-[acyl-carrier protein]:UDP-3-O-[(3R)-3-hydroxymyristoyl]-alpha-D-glucosamine N-acetyltransferase (EC 2.3.1.191), no gene assigned.
- H2O + UDP-2,3-bis(3-hydroxytetradecanoyl)glucosamine -> 2 H+ + UMP + Lipid X in the cytosol. UDP-2,3-bis[(3R)-3-hydroxymyristoyl]-alpha-D-glucosamine 2,3-bis[(3R)-3-hydroxymyristoyl]-beta-D-glucosaminyl 1-phosphate phosphohydrolase (EC 3.6.1.54), no gene assigned.
- UDP-2,3-bis(3-hydroxytetradecanoyl)glucosamine + Lipid X -> UDP + Lipid A disaccharide in the cytosol. UDP-2,3-bis(3-hydroxytetradecanoyl)glucosamine:2,3-bis-(3-hydroxytetradecanoyl)-alpha-D-glucosaminyl-1-phosphate 2,3-bis(3-hydroxytetradecanoyl)-glucosaminyltransferase (EC 2.4.1.182), no gene assigned.
- ATP + Lipid A disaccharide -> ADP + H+ + Lipid IV(A) in the cytosol. ATP:2,3,2',3'-tetrakis(3-hydroxytetradecanoyl)-D-glucosaminyl-beta-D-1,6-glucosaminyl-alpha-phosphate 4-O'-phosphotransferase (EC 2.7.1.130), no gene assigned.
- CMP-KDO + Lipid IV(A) -> CMP + H+ + KDO-lipid IV(A) in the cytosol. CMP-3-deoxy-D-manno-oct-2-ulosonate:lipid IVA 3-deoxy-D-manno-oct-2-ulosonate transferase (EC 2.4.99.12), no gene assigned.
- CMP-KDO + KDO-lipid IV(A) -> CMP + H+ + kdo2-lipid iva in the cytosol. CMP-3-deoxy-D-manno-oct-2-ulosonate:(KDO)-lipid IVA 3-deoxy-D-manno-oct-2-ulosonate transferase (EC 2.4.99.13), no gene assigned.
- kdo2-lipid iva + Dodecanoyl-ACP -> Lauroyl-KDO2-lipid IV(A) + ACP in the cytosol. Endotoxin Synthesis (lauroyl transferase) (EC 2.3.1.-, 2.3.1.241), no gene assigned.
- Lauroyl-KDO2-lipid IV(A) + Myristoyl-ACP -> kdo2-lipid a + ACP in the cytosol. Endotoxin Synthesis (myristoyl transferase) (EC 2.3.1.-), no gene assigned.
- Sedoheptulose7-phosphate -> D-Glycero-D-manno-heptose7-phosphate in the cytosol. D-glycero-beta-D-manno-heptose-7-phosphate aldose-ketose-isomerase (EC 5.3.1.28), no gene assigned.
- ATP + D-Glycero-D-manno-heptose7-phosphate -> ADP + H+ + D-Glycero-D-manno-heptose1-7-bisphosphate in the cytosol. ATP:D-glycero-beta-D-manno-heptose 7-phosphate 1-phosphotransferase (EC 2.7.1.167), no gene assigned.
- H2O + D-Glycero-D-manno-heptose1-7-bisphosphate -> Phosphate + D-Glycero-D-manno-heptose1-phosphate in the cytosol. D-glycero-beta-D-manno-heptose 1,7-bisphosphate 7-phosphohydrolase (EC 3.1.3.82), no gene assigned.
- ATP + D-Glycero-D-manno-heptose1-phosphate -> PPi + ADP-D-glycero-D-manno-heptose in the cytosol. ATP:D-glycero-beta-D-manno-heptose 1-phosphate adenylyltransferase (EC 2.7.7.70), no gene assigned.
- ADP-D-glycero-D-manno-heptose -> ADP-L-glycero-D-manno-heptose in the cytosol. ADP-D-glycero-D-manno-heptose 6-epimerase (EC 5.1.3.20), no gene assigned.
- H2O + Phosphoenolpyruvate + D-Arabinose5-phosphate -> Phosphate + 3-Deoxy-D-manno-octulosonate8-phosphate in the cytosol. phosphoenolpyruvate:D-arabinose-5-phosphate C-(1-carboxyvinyl)transferase (phosphate-hydrolysing, 2-carboxy-2-oxoethyl-forming) (EC 2.5.1.55, 4.1.2.16), no gene assigned.
- H2O + 3-Deoxy-D-manno-octulosonate8-phosphate -> Phosphate + KDO in the cytosol. 3-Deoxy-D-manno-octulosonate-8-phosphate 8-phosphohydrolase (EC 3.1.3.45), no gene assigned.
- CTP + KDO -> PPi + H+ + CMP-KDO in the cytosol. CTP:3-deoxy-D-manno-octulosonate cytidylyltransferase (EC 2.7.7.38), no gene assigned.